Target: IL2RB
Organism: Homo sapiens
Evidence: text mining, prediction, high-throughput screens or automatic expansion of pathway diagrams; not curated as such by hand
Identifier: P14784
Protein name: Interleukin-2 receptor subunit beta

Text-mined or predicted regulation:
1. IGF1R (Insulin-like growth factor 1 receptor) acts on IL2RB [NetworKIN; PMID 17570479]
2. INSR (Insulin receptor) acts on IL2RB [NetworKIN; PMID 17570479]
3. Signalling regulators without a cited paper, each acts on IL2RB: SRC [Li2012]
4. EGR2 (E3 SUMO-protein ligase EGR2) induces transcription of IL2RB [ExTRI; PMID 22306690]
5. EOMES (Eomesodermin homolog) induces transcription of IL2RB [ExTRI; PMID 21511183]
6. ID3 (DNA-binding protein inhibitor ID-3) induces transcription of IL2RB [ExTRI; PMID 22210872]
7. IRF3 (Interferon regulatory factor 3) induces transcription of IL2RB [ExTRI; PMID 16219795]
8. NFIL3 (Nuclear factor interleukin-3-regulated protein) induces transcription of IL2RB [ExTRI; PMID 22210872]
9. NFKB1 complex induces transcription of IL2RB [ExTRI; PMID 11602633]
10. NFKB1+NFKB2 complex induces transcription of IL2RB [ExTRI; PMID 11602633]
11. NFKB1+REL complex induces transcription of IL2RB [ExTRI; PMID 11602633]
12. NFKB1+RELA complex induces transcription of IL2RB [ExTRI; PMID 11602633]
13. NFKB1+RELB complex induces transcription of IL2RB [ExTRI; PMID 11602633]
14. NFKB2 complex induces transcription of IL2RB [ExTRI; PMID 11602633]
15. NFKB2+REL complex induces transcription of IL2RB [ExTRI; PMID 11602633]
16. NFKB2+RELA complex induces transcription of IL2RB [ExTRI; PMID 11602633]
17. NFKB2+RELB complex induces transcription of IL2RB [ExTRI; PMID 11602633]
18. REL complex induces transcription of IL2RB [ExTRI; PMID 11602633]
19. REL (Proto-oncogene c-Rel) induces transcription of IL2RB [ExTRI; PMID 11602633]
20. RELA complex induces transcription of IL2RB [ExTRI; PMID 11602633]
21. RELA+RELB complex induces transcription of IL2RB [ExTRI; PMID 11602633]
22. RELB complex induces transcription of IL2RB [ExTRI; PMID 11602633]
23. REL+RELA complex induces transcription of IL2RB [ExTRI; PMID 11602633]
24. REL+RELB complex induces transcription of IL2RB [ExTRI; PMID 11602633]
25. TBX21 (T-box transcription factor TBX21) induces transcription of IL2RB [ExTRI; PMID 21511183]
26. TP63 (Tumor protein 63) induces transcription of IL2RB [ExTRI; PMID 11602633]
27. Transcription factors without a cited paper, each regulates transcription of IL2RB: CEBPA, CTCF, ESR1, FOS, FOXA1, HNF4A, SPI1, STAT1 [PAZAR, DoRothEA confidence D]; JUN, POU2F1, TFAP2A [RegNetwork, TRED, DoRothEA confidence D]
28. Phosphorylation at Tyr387 by IGF1R [KEA; PMID 17570479]; SRC [Li2012]
29. Phosphorylation at Tyr418 by INSR [KEA; PMID 17570479]; SRC [Li2012]
30. Phosphorylation at Thr476 by IL2RB [RLIMS-P; PMID 26152718]
31. Phosphorylation at Tyr536 by SRC [Li2012]